# Pathways in cancer - Cavia porcellus (domestic guinea pig) (part 2 of 2)
KEGG pathway cpoc05200
Organism: Cavia porcellus (domestic guinea pig) (Eukaryotes > Animals > Mammals > Rodents)
The steps and any description are KEGG's general ones. This genome's genes are matched to them by orthology.

## Genes
- Il23a (100135557): interleukin-23 subunit alpha precursor [K05426]
- Epo (100712648): erythropoietin [K05437]
- 100726990: interferon alpha [K05414]
- 100728098: interferon alpha [K05414]
- 100729220: interferon alpha [K05414]
- 100735600: interferon alpha [K05414]
- 100722772: interferon alpha [K05414]
- 100734117: interferon alpha [K05414]
- 100718817: interferon alpha [K05414]
- 100716684: interferon alpha [K05414]
- 100728479: interferon alpha [K05414]
- 100722040: interferon alpha [K05414]
- 100717234: interferon alpha [K05414]
- 100720391: interferon alpha [K05414]
- 100725261: interferon alpha [K05414]
- 100730474: interferon alpha [K05414]
- 100734169: interferon alpha [K05414]
- 100721849: interferon alpha [K05414]
- 100717707: interferon alpha [K05414]
- 100724988: interferon alpha [K05414]
- 100714884: interferon alpha [K05414]
- Ifng (100379568): interferon gamma precursor [K04687]
- Il2ra (100715332): interleukin-2 receptor subunit alpha [K05068]
- Il2rb (100730639): interleukin-2 receptor subunit beta [K05069]
- Il2rg (100713379): cytokine receptor common subunit gamma isoform X1 [K05070]
- Il4r (100721566): interleukin-4 receptor subunit alpha isoform X2 [K05071]
- 100729545: cytokine receptor common subunit beta-like [K04738]
- Csf2rb (100192395): cytokine receptor common subunit beta precursor [K04738]
- Il5ra (100379257): interleukin-5 receptor subunit alpha precursor [K05067]
- Il6r (100730490): interleukin-6 receptor subunit alpha [K05055]
- Il6st (100724018): LOW QUALITY PROTEIN: interleukin-6 receptor subunit beta [K05060]
- Il7r (100714027): interleukin-7 receptor subunit alpha isoform X1 [K05072]
- Il12rb1 (100715293): interleukin-12 receptor subunit beta-1 isoform X1 [K05063]
- Il12rb2 (100722774): interleukin-12 receptor subunit beta-2 [K05064]
- Il13ra1 (100731095): interleukin-13 receptor subunit alpha-1 [K05076]
- Il15ra (100379546): interleukin-15 receptor subunit alpha precursor [K05074]
- Il23r (100723049): interleukin-23 receptor [K05065]
- Epor (100721190): LOW QUALITY PROTEIN: erythropoietin receptor [K05079]
- Ifnar1 (100715784): interferon alpha/beta receptor 1 isoform X1 [K05130]
- Ifnar2 (100716349): interferon alpha/beta receptor 2 isoform X2 [K05131]
- Ifngr1 (100724091): interferon gamma receptor 1 [K05132]
- Ifngr2 (100714935): interferon gamma receptor 2 [K05133]
- Eml4 (100723938): echinoderm microtubule-associated protein-like 4 isoform X1 [K15420]
- Rasgrp1 (100735488): RAS guanyl-releasing protein 1 [K04350]
- Rasgrp2 (100722152): RAS guanyl-releasing protein 2 isoform X1 [K12361]
- Rasgrp3 (100712845): ras guanyl-releasing protein 3 isoform X1 [K12362]
- Rasgrp4 (100727572): RAS guanyl-releasing protein 4 [K12363]
- Jak1 (100726895): tyrosine-protein kinase JAK1 isoform X1 [K11217; EC 2.7.10.2]
- Jak2 (100722908): tyrosine-protein kinase JAK2 [K04447; EC 2.7.10.2]
- Jak3 (100713900): tyrosine-protein kinase JAK3 [K11218; EC 2.7.10.2]
- Stat3 (100717084): signal transducer and activator of transcription 3 isoform X3 [K04692]
- Stat1 (100724708): LOW QUALITY PROTEIN: signal transducer and activator of transcription 1-alpha/beta [K11220]
- Stat2 (100719719): signal transducer and activator of transcription 2 isoform X1 [K11221]
- Stat4 (100726892): signal transducer and activator of transcription 4 [K11222]
- Stat6 (100726686): signal transducer and activator of transcription 6 [K11225]
- Vegfa (100713483): vascular endothelial growth factor A isoform X2 [K05448]
- Vegfb (100724743): vascular endothelial growth factor B isoform X2 [K16858]
- Pgf (100734450): placenta growth factor isoform X3 [K16859]
- Vegfc (100724469): vascular endothelial growth factor C [K05449]
- Vegfd (100733371): LOW QUALITY PROTEIN: vascular endothelial growth factor D [K05449]
- Egf (100714471): pro-epidermal growth factor isoform X1 [K04357]
- Egfr (100725363): epidermal growth factor receptor [K04361; EC 2.7.10.1]
- Erbb2 (100727657): receptor tyrosine-protein kinase erbB-2 [K05083; EC 2.7.10.1]
- Pdgfb (100731469): platelet-derived growth factor subunit B isoform X4 [K17386]
- Pdgfra (100726209): platelet-derived growth factor receptor alpha [K04363; EC 2.7.10.1]
- Pdgfrb (100726506): platelet-derived growth factor receptor beta isoform X2 [K05089; EC 2.7.10.1]
- Igf1 (100135551): insulin-like growth factor I precursor [K05459]
- Igf2 (100135552): insulin-like growth factor II isoform X2 [K13769]
- Igf1r (100734840): insulin-like growth factor 1 receptor [K05087; EC 2.7.10.1]
- Kitlg (100721734): kit ligand isoform X1 [K05461]
- Kit (100726397): mast/stem cell growth factor receptor Kit [K05091; EC 2.7.10.1]
- Flt3lg (100723994): fms-related tyrosine kinase 3 ligand isoform X1 [K05454]
- Flt3 (100732047): receptor-type tyrosine-protein kinase FLT3 [K05092; EC 2.7.10.1]
- Hgf (100730730): hepatocyte growth factor isoform X1 [K05460]
- Met (100718790): hepatocyte growth factor receptor [K05099; EC 2.7.10.1]
- Fgf1 (100727152): fibroblast growth factor 1 isoform X2 [K18496]
- Fgf2 (100721182): fibroblast growth factor 2 isoform X1 [K18497]
- Fgf5 (100722934): fibroblast growth factor 5 isoform X2 [K04358]
- Fgf10 (100730085): fibroblast growth factor 10 [K04358]
- Fgf16 (100723648): fibroblast growth factor 16 [K04358]
- Fgf6 (100730876): fibroblast growth factor 6 [K04358]
- Fgf17 (100727356): fibroblast growth factor 17 isoform X1 [K04358]
- Fgf7 (100718957): fibroblast growth factor 7 [K04358]
- Fgf18 (100715152): fibroblast growth factor 18 [K04358]
- Fgf20 (100732836): LOW QUALITY PROTEIN: fibroblast growth factor 20 [K04358]
- Fgf9 (100727609): fibroblast growth factor 9 [K04358]
- Fgf3 (100716446): fibroblast growth factor 3 [K04358]
- Fgf4 (100730350): fibroblast growth factor 4 [K04358]
- Fgf22 (100721186): fibroblast growth factor 22 [K04358]
- Fgf21 (100728398): fibroblast growth factor 21 [K22429]
- Fgf23 (100717518): fibroblast growth factor 23 [K22428]
- Fgfr1 (100731156): fibroblast growth factor receptor 1 isoform X5 [K04362; EC 2.7.10.1]
- Fgfr2 (100379152): fibroblast growth factor receptor 2 [K05093; EC 2.7.10.1]
- Fgfr3 (100732948): fibroblast growth factor receptor 3 isoform X9 [K05094; EC 2.7.10.1]
- Fgfr4 (100733523): fibroblast growth factor receptor 4 isoform X4 [K05095; EC 2.7.10.1]
- Grb2 (100715453): growth factor receptor-bound protein 2 [K04364]
- Sos1 (100721165): LOW QUALITY PROTEIN: son of sevenless homolog 1 [K03099]
- Sos2 (100726398): son of sevenless homolog 2 [K03099]
- Hras (100735038): GTPase HRas isoform X1 [K02833]
- Kras (100716262): GTPase KRas isoform X3 [K07827]
- Nras (100135584): GTPase NRas [K07828]
- Araf (100727629): serine/threonine-protein kinase A-Raf [K08845; EC 2.7.11.1]
- Braf (100717765): LOW QUALITY PROTEIN: serine/threonine-protein kinase B-raf [K04365; EC 2.7.11.1]
- Raf1 (100720110): RAF proto-oncogene serine/threonine-protein kinase isoform X2 [K04366; EC 2.7.11.1]
- Map2k1 (100712888): dual specificity mitogen-activated protein kinase kinase 1 isoform X2 [K04368; EC 2.7.12.2]
- Map2k2 (100728923): dual specificity mitogen-activated protein kinase kinase 2 [K04369; EC 2.7.12.2]
- Mapk1 (100715180): mitogen-activated protein kinase 1 [K04371; EC 2.7.11.24]
- Mapk3 (100725692): mitogen-activated protein kinase 3 [K04371; EC 2.7.11.24]
- Jun (100728775): LOW QUALITY PROTEIN: transcription factor AP-1 [K04448]
- Fos (100713572): proto-oncogene c-Fos [K04379]
- Ets1 (100724487): protein C-ets-1 isoform X3 [K02678]
- Mmp1 (100727966): interstitial collagenase [K01388; EC 3.4.24.7]
- Mmp2 (100719361): 72 kDa type IV collagenase [K01398; EC 3.4.24.24]
- Mmp9 (100728510): matrix metalloproteinase-9 [K01403; EC 3.4.24.35]
- Cxcl8 (100379599): interleukin-8 precursor [K10030]
- Cdk4 (100717960): cyclin-dependent kinase 4 [K02089; EC 2.7.11.22]
- Rps6ka5 (100725484): ribosomal protein S6 kinase alpha-5 isoform X1 [K04445; EC 2.7.11.1]
- Ret (100733392): proto-oncogene tyrosine-protein kinase receptor Ret [K05126; EC 2.7.10.1]
- Ccdc6 (100733712): coiled-coil domain-containing protein 6 [K09288]
- Ncoa4 (100719762): nuclear receptor coactivator 4 isoform X2 [K09289]
- Ntrk1 (100725325): high affinity nerve growth factor receptor [K03176; EC 2.7.10.1]
- Tpm3 (100728267): tropomyosin alpha-3 chain isoform X8 [K09290]
- Tpr (100718971): nucleoprotein TPR [K09291]
- Tfg (100727215): protein TFG isoform X1 [K09292]
- Rassf1 (100717305): ras association domain-containing protein 1 isoform X1 [K09850]
- Rassf5 (100716188): ras association domain-containing protein 5 isoform X1 [K08015]
- Stk4 (100715685): serine/threonine-protein kinase 4 [K04411]
- Dapk2 (100730150): death-associated protein kinase 2 isoform X2 [K08803; EC 2.7.11.1]
- Dapk1 (100720363): death-associated protein kinase 1 isoform X1 [K08803; EC 2.7.11.1]
- Dapk3 (100730226): death-associated protein kinase 3 [K08803; EC 2.7.11.1]
- Plcg1 (100716986): 1-phosphatidylinositol 4,5-bisphosphate phosphodiesterase gamma-1 [K01116; EC 3.1.4.11]
- Plcg2 (100726796): 1-phosphatidylinositol 4,5-bisphosphate phosphodiesterase gamma-2 isoform X2 [K05859; EC 3.1.4.11]
- Elk1 (100727907): ETS domain-containing protein Elk-1 [K04375]
- Calml3 (100728342): calmodulin-like protein 3 [K02183]
- Calml4 (100730149): calmodulin-like protein 4 isoform X1 [K02183]
- Calm1 (100734544): calmodulin-1 [K02183]
- 100728625: calmodulin-4 [K02183]
- 100729712: calmodulin-like [K02183]
- Calml6 (106027819): LOW QUALITY PROTEIN: calmodulin-like protein 6 [K02183]
- Calm3 (100169692): calmodulin [K02183]
- Calm2 (100724214): calmodulin [K02183]
- Camk2a (100727059): calcium/calmodulin-dependent protein kinase type II subunit alpha isoform X2 [K04515; EC 2.7.11.17]
- Camk2g (100725858): calcium/calmodulin-dependent protein kinase type II subunit gamma [K04515; EC 2.7.11.17]
- Camk2d (100719406): calcium/calmodulin-dependent protein kinase type II subunit delta isoform X12 [K04515; EC 2.7.11.17]
- Camk2b (100717077): calcium/calmodulin-dependent protein kinase type II subunit beta [K04515; EC 2.7.11.17]
- Ralgds (100722725): ral guanine nucleotide dissociation stimulator isoform X2 [K08732]
- Rala (100718312): ras-related protein Ral-A isoform X2 [K07834]
- Ralb (100715093): ras-related protein Ral-B [K07835]
- Ralbp1 (100713172): ralA-binding protein 1 [K08773]
- Cdc42 (100717195): cell division control protein 42 homolog isoform X2 [K04393]
- Rac1 (100727219): ras-related C3 botulinum toxin substrate 1 isoform X2 [K04392]
- Rac2 (100731468): ras-related C3 botulinum toxin substrate 2 isoform X1 [K07860]
- Rac3 (100736181): ras-related C3 botulinum toxin substrate 3 isoform X1 [K07861]
- Pld1 (100734216): LOW QUALITY PROTEIN: phospholipase D1 [K01115; EC 3.1.4.4]
- Pld2 (100721224): phospholipase D2 isoform X1 [K01115; EC 3.1.4.4]
- Mapk8 (100722333): mitogen-activated protein kinase 8 isoform X2 [K04440; EC 2.7.11.24]
- Mapk10 (100718766): mitogen-activated protein kinase 10 [K04440; EC 2.7.11.24]
- Mapk9 (100714249): mitogen-activated protein kinase 9 isoform X2 [K04440; EC 2.7.11.24]
- Pax8 (100733862): paired box protein Pax-8 isoform X1 [K09293]
- Pparg (100729138): peroxisome proliferator-activated receptor gamma isoform X1 [K08530]
- Rxra (100728437): retinoic acid receptor RXR-alpha isoform X1 [K08524]
- Rxrb (100732959): retinoic acid receptor RXR-beta isoform X2 [K08525]
- Rxrg (100731736): retinoic acid receptor RXR-gamma isoform X1 [K08526]
- Rarb (100379264): retinoic acid receptor beta [K08528]
- Esr1 (100713276): estrogen receptor [K08550]
- Esr2 (100731304): estrogen receptor beta [K08551]
- Ncoa1 (100722913): nuclear receptor coactivator 1 isoform X1 [K09101; EC 2.3.1.48]
- Ncoa3 (100732095): LOW QUALITY PROTEIN: nuclear receptor coactivator 3 [K11256; EC 2.3.1.48]
- Sp1 (100726500): transcription factor Sp1 isoform X2 [K04684]
- Ppard (100725136): peroxisome proliferator-activated receptor delta [K04504]
- Jup (100714103): junction plakoglobin [K10056]
- Zbtb16 (100732029): zinc finger and BTB domain-containing protein 16 [K10055]
- Rara (100728220): retinoic acid receptor alpha isoform X2 [K08527]
- Ccna1 (100716489): cyclin-A1 isoform X1 [K06627]
- Ccna2 (100716947): cyclin-A2 [K06627]
- Pml (100720832): protein PML isoform X1 [K10054; EC 2.3.2.-]
- Runx1 (100724149): runt-related transcription factor 1 isoform X2 [K08367]
- Runx1t1 (100724443): protein CBFA2T1 isoform X1 [K10053]
- Spi1 (100727094): LOW QUALITY PROTEIN: transcription factor PU.1 [K09438]
- Cebpa (101787350): LOW QUALITY PROTEIN: CCAAT/enhancer-binding protein alpha [K09055]
- Csf3r (100717194): granulocyte colony-stimulating factor receptor isoform X1 [K05061]
- Csf1r (100726053): macrophage colony-stimulating factor 1 receptor [K05090; EC 2.7.10.1]
- 100731972: cyclin-dependent kinase inhibitor 2A [K06621]
- E2f1 (100729531): transcription factor E2F1 [K17454]
- E2f2 (100714679): LOW QUALITY PROTEIN: transcription factor E2F2 [K09389]
- E2f3 (100722981): transcription factor E2F3 isoform X1 [K06620]
- Max (100718960): protein max isoform X5 [K04453]
- Zbtb17 (100731568): zinc finger and BTB domain-containing protein 17 [K10500]
- Cdkn2b (100732246): cyclin-dependent kinase 4 inhibitor B [K04685]
- Cdk6 (100732773): cyclin-dependent kinase 6 [K02091; EC 2.7.11.22]
- Ccnd2 (100730596): G1/S-specific cyclin-D2 [K10151]
- Ccnd3 (100718785): G1/S-specific cyclin-D3 isoform X1 [K10152]
- Cks2 (100730961): cyclin-dependent kinases regulatory subunit 2 [K02219]
- Cks1b (100735024): cyclin-dependent kinases regulatory subunit 1 [K02219]
- Skp1 (100135616): S-phase kinase-associated protein 1 [K03094]
- Cul1 (100727053): cullin-1 [K03347]
- Rbx1 (100714763): E3 ubiquitin-protein ligase RBX1 [K03868; EC 2.3.2.32]
- Skp2 (100720705): S-phase kinase-associated protein 2 isoform X1 [K03875]
- Cdk2 (100714324): cyclin-dependent kinase 2 isoform X2 [K02206; EC 2.7.11.22]
- Ccne2 (100734034): G1/S-specific cyclin-E2 [K06626]
- Ccne1 (100727568): G1/S-specific cyclin-E1 [K06626]
- Rb1 (100716297): LOW QUALITY PROTEIN: retinoblastoma-associated protein [K06618]
- Gadd45a (100719739): growth arrest and DNA damage-inducible protein GADD45 alpha [K04402]
- Gadd45b (100730773): growth arrest and DNA damage-inducible protein GADD45 beta [K04402]
- Bax (100730890): apoptosis regulator BAX isoform X1 [K02159]
- Bak1 (100734553): bcl-2 homologous antagonist/killer isoform X2 [K14021]
- Ddb2 (100726538): DNA damage-binding protein 2 isoform X1 [K10140]
- Polk (100726233): DNA polymerase kappa [K03511; EC 2.7.7.7]
- Tert (100732437): LOW QUALITY PROTEIN: telomerase reverse transcriptase [K11126; EC 2.7.7.49]
- Mitf (100732590): microphthalmia-associated transcription factor isoform X2 [K09455]
- Tgfb1 (100135628): transforming growth factor beta-1 precursor [K13375]
- Tgfb2 (100720726): transforming growth factor beta-2 isoform X3 [K13376]
- Tgfb3 (100715426): transforming growth factor beta-3 [K13377]
- Tgfbr1 (100715237): TGF-beta receptor type-1 isoform X1 [K04674; EC 2.7.11.30]
- Tgfbr2 (100718284): TGF-beta receptor type-2 isoform X3 [K04388; EC 2.7.11.30]
- Smad2 (100726958): LOW QUALITY PROTEIN: mothers against decapentaplegic homolog 2 [K04500]
- Smad3 (100731807): mothers against decapentaplegic homolog 3 isoform X1 [K23605]
- Smad4 (100717853): mothers against decapentaplegic homolog 4 isoform X1 [K04501]
- Mecom (100727638): MDS1 and EVI1 complex locus protein EVI1 isoform X2 [K04462; EC 2.1.1.367]
- Ctbp1 (100730806): C-terminal-binding protein 1 [K04496; EC 1.1.1.428]
- Ctbp2 (100734125): C-terminal-binding protein 2 isoform X1 [K04496; EC 1.1.1.428]
- Hdac1 (100728529): histone deacetylase 1 [K06067; EC 3.5.1.98]
- Hdac2 (100715675): histone deacetylase 2 [K06067; EC 3.5.1.98]
- Mlh1 (100717848): DNA mismatch repair protein Mlh1 isoform X2 [K08734]
- Msh2 (100724489): DNA mismatch repair protein Msh2 [K08735]
- Msh3 (100730041): DNA mismatch repair protein Msh3 [K08736]
- Msh6 (100725043): LOW QUALITY PROTEIN: DNA mismatch repair protein Msh6 [K08737]
- Brca2 (100713136): breast cancer type 2 susceptibility protein [K08775]
- Rad51 (100716391): DNA repair protein RAD51 homolog 1 isoform X1 [K04482]
- Faslg (100714139): tumor necrosis factor ligand superfamily member 6 isoform X1 [K04389]
- Fas (100726403): tumor necrosis factor receptor superfamily member 6 [K04390]
- Fadd (100730628): FAS-associated death domain protein [K02373]
- Casp8 (100713334): caspase-8 [K04398; EC 3.4.22.61]
- Bid (100728186): BH3-interacting domain death agonist [K04726]
- Pmaip1 (100727696): phorbol-12-myristate-13-acetate-induced protein 1 isoform X1 [K10131]
- Bcl2l11 (100725284): bcl-2-like protein 11 isoform X1 [K16341]
- 100731649: cytochrome c [K08738]
- 100733235: cytochrome c [K08738]
- 100724240: cytochrome c [K08738]
- Apaf1 (100719903): apoptotic protease-activating factor 1 [K02084]
- Casp7 (100715159): caspase-7 isoform X1 [K04397; EC 3.4.22.60]
- Keap1 (100713871): kelch-like ECH-associated protein 1 [K10456]
- Nfe2l2 (100734862): nuclear factor erythroid 2-related factor 2 isoform X1 [K05638]
- Hmox1 (100715748): heme oxygenase 1 isoform X2 [K00510; EC 1.14.14.18]
- Nqo1 (100135582): NAD(P)H dehydrogenase [quinone] 1 [K00355; EC 1.6.5.2]
- 100717041: glutathione S-transferase theta-2 [K00799; EC 2.5.1.18]
- 100717315: glutathione S-transferase theta-1 isoform X1 [K00799; EC 2.5.1.18]
- 100717598: glutathione S-transferase theta-3-like [K00799; EC 2.5.1.18]
- 100722580: glutathione S-transferase theta-4 [K00799; EC 2.5.1.18]
- Mgst1 (100736210): microsomal glutathione S-transferase 1 [K00799; EC 2.5.1.18]
- Gstm4 (100731426): glutathione S-transferase Mu 1 [K00799; EC 2.5.1.18]
- 100732167: glutathione S-transferase Mu 2 [K00799; EC 2.5.1.18]
- Gstm3 (100732625): glutathione S-transferase Mu 3 [K00799; EC 2.5.1.18]
- 100713029: glutathione S-transferase A [K00799; EC 2.5.1.18]
- Gsto1 (100720637): glutathione S-transferase omega-1 [K00799; EC 2.5.1.18]
- 100731896: glutathione S-transferase B [K00799; EC 2.5.1.18]
- 100715394: glutathione S-transferase A-like [K00799; EC 2.5.1.18]
- Gsta4 (100732190): glutathione S-transferase A4 isoform X2 [K00799; EC 2.5.1.18]
- 100720364: glutathione S-transferase omega-2 [K00799; EC 2.5.1.18]
- Gstm2 (100379537): glutathione S-transferase Mu 2 [K00799; EC 2.5.1.18]
- 100379542: glutathione S-transferase A [K00799; EC 2.5.1.18]
- Mgst3 (100732012): microsomal glutathione S-transferase 3 [K00799; EC 2.5.1.18]
- Mgst2 (100730296): microsomal glutathione S-transferase 2 [K00799; EC 2.5.1.18]
- 100714931: glutathione S-transferase A2 [K00799; EC 2.5.1.18]
- 100715674: glutathione S-transferase A-like [K00799; EC 2.5.1.18]
- Gstp1 (100734245): glutathione S-transferase P isoform X1 [K23790; EC 2.5.1.18]
- Txnrd1 (100718723): thioredoxin reductase 1, cytoplasmic isoform X2 [K22182; EC 1.8.1.9]
- Txnrd3 (100719286): thioredoxin reductase 3 [K22182; EC 1.8.1.9]
- Txnrd2 (100729960): thioredoxin reductase 2, mitochondrial [K22182; EC 1.8.1.9]
- Vhl (100729230): von Hippel-Lindau disease tumor suppressor [K03871]
- Eloc (100729701): elongin-C [K03872]
- Elob (100713146): elongin-B [K03873]
- 100724128: LOW QUALITY PROTEIN: uncharacterized protein LOC100724128 [K03873]
- Cul2 (100720235): cullin-2 [K03870]
- Egln2 (100726886): egl nine homolog 2 [K09592; EC 1.14.11.29]
- Egln1 (100726309): egl nine homolog 1 [K09592; EC 1.14.11.29]
- Egln3 (100717566): egl nine homolog 3 [K09592; EC 1.14.11.29]
- Fh (100723287): fumarate hydratase, mitochondrial [K01679; EC 4.2.1.2]
- Hif1a (100713113): hypoxia-inducible factor 1-alpha isoform X2 [K08268]
- Epas1 (100726954): LOW QUALITY PROTEIN: endothelial PAS domain-containing protein 1 [K09095]
- Arnt (100379223): aryl hydrocarbon receptor nuclear translocator [K09097]
- Arnt2 (100727525): aryl hydrocarbon receptor nuclear translocator 2 isoform X2 [K15589]
- Crebbp (100716770): CREB-binding protein [K04498; EC 2.3.1.48]
- 100734820: histone acetyltransferase p300 [K04498; EC 2.3.1.48]
- Slc2a1 (100715554): solute carrier family 2, facilitated glucose transporter member 1 [K07299]
- Jag1 (100721736): protein jagged-1 [K06052]
- Jag2 (100726353): protein jagged-2 [K21635]
- Dll3 (100733678): LOW QUALITY PROTEIN: delta-like protein 3 [K06051]
- Dll4 (100731494): delta-like protein 4 [K06051]
- Dll1 (100733588): delta-like protein 1 [K06051]
- Notch1 (100724583): neurogenic locus notch homolog protein 1 [K02599]
- Notch2 (100715372): neurogenic locus notch homolog protein 2 [K20994]
- Notch3 (100716867): neurogenic locus notch homolog protein 3 [K20995]
- Notch4 (100712850): neurogenic locus notch homolog protein 4 isoform X4 [K20996]
- Hes1 (100734567): transcription factor HES-1 [K06054]
- Hes5 (100725154): transcription factor HES-5 [K06055]
- Heyl (100718167): hairy/enhancer-of-split related with YRPW motif-like protein isoform X2 [K09091]
- Hey2 (100727826): hairy/enhancer-of-split related with YRPW motif protein 2 [K09091]
- Hey1 (100734127): hairy/enhancer-of-split related with YRPW motif protein 1 isoform X2 [K09091]
- Flt4 (100715831): vascular endothelial growth factor receptor 3 isoform X1 [K05097; EC 2.7.10.1]
- Shh (100732014): sonic hedgehog protein [K11988]
- Ptch1 (100729719): protein patched homolog 1 [K06225]
- Smo (100732598): smoothened homolog isoform X1 [K06226]
- Kif7 (100728354): kinesin-like protein KIF7 isoform X1 [K18806]
- Sufu (100732406): suppressor of fused homolog isoform X4 [K06229]
- Gli1 (100722656): zinc finger protein GLI1 [K16797]
- Gli2 (100715371): zinc finger protein GLI2 isoform X1 [K16798]
- Gli3 (100719509): transcriptional activator GLI3 isoform X2 [K06230]
- Bmp2 (100732974): bone morphogenetic protein 2 [K21283]
- Bmp4 (100733516): LOW QUALITY PROTEIN: bone morphogenetic protein 4 [K04662]
- Hhip (100728644): hedgehog-interacting protein isoform X1 [K06231]
- Ptch2 (100727162): protein patched homolog 2 isoform X1 [K11101]
- Ar (100726891): androgen receptor [K08557]
- Hsp90aa1 (100733372): heat shock protein HSP 90-alpha [K04079]
- Hsp90ab1 (100729935): heat shock protein HSP 90-beta [K04079]
- 100725824: LOW QUALITY PROTEIN: heat shock protein HSP 90-alpha-like [K04079]
- Hsp90b1 (100723767): endoplasmin isoform X2 [K09487]

## Compounds on the reference map, across all species
Hydrogen peroxide; DNA; Calcium cation; Fumarate; (S)-Malate; Diacylglycerol; Cholesterol; Androstenedione; Progesterone; Phosphatidate; Nitric oxide; Testosterone; 3',5'-Cyclic AMP; Prostaglandin E2; 1-Acyl-sn-glycerol 3-phosphate; Superoxide; Cortisol; Cortisone; Retinoate; Estradiol-17beta; Dehydroepiandrosterone; D-myo-Inositol 1,4,5-trisphosphate; Acrolein; Dihydrotestosterone; Phosphatidylinositol-3,4,5-trisphosphate; Flutamide; 9-cis-Retinoic acid; 2-Amino-1-methyl-6-phenylimidazo[4,5-b]pyridine; Hydroxyl radical; Hydroperoxyl radical; 4-Hydroxynonenal

## Related pathways
- PPAR signaling pathway; MAPK signaling pathway; Calcium signaling pathway; cAMP signaling pathway; Cytokine-cytokine receptor interaction; HIF-1 signaling pathway; Cell cycle; p53 signaling pathway; mTOR signaling pathway; PI3K-Akt signaling pathway; Apoptosis; Wnt signaling pathway; Notch signaling pathway; Hedgehog signaling pathway; TGF-beta signaling pathway; VEGF signaling pathway; Focal adhesion; ECM-receptor interaction; Adherens junction; JAK-STAT signaling pathway; Estrogen signaling pathway
